Organism: Petunia axillaris
Source: MapMan bin assignment (PLAZA 5.0)

Subgroup 1 (2):
Peaxi162Scf00011g01425, Peaxi162Scf01013g00226

Subgroup 2 (3):
Peaxi162Scf00314g00437, Peaxi162Scf00332g00632, Peaxi162Scf01060g00011

Nucleotide exchange factor (2):
Peaxi162Scf00153g00815, Peaxi162Scf01080g00006

MapMan bin: Protein homeostasis > protein quality control > plastidial Hsp70 chaperone system
Identifier: 19.1.4
Parent bin: Protein homeostasis > protein quality control
Child terms with annotated genes: Protein homeostasis > protein quality control > plastidial Hsp70 chaperone system > chaperone (cpHsc70) (2); Protein homeostasis > protein quality control > plastidial Hsp70 chaperone system > co-chaperone (Hsp40) (3); Protein homeostasis > protein quality control > plastidial Hsp70 chaperone system > nucleotide exchange factor (CGE) (2)
